Pathway: Biotin metabolism - Corynebacterium resistens
KEGG pathway crd00780
Organism: Corynebacterium resistens (Prokaryotes > Bacteria > Actinomycetota > Corynebacterium)
Genes are placed on KEGG's reference pathway by orthology. The organism may not use every step.
Class: Metabolism > Metabolism of cofactors and vitamins

Biotin (vitamin H or vitamin B7) is the essential cofactor of biotin-dependent carboxylases, such as pyruvate carboxylase and acetyl-CoA carboxylase. Mammals cannot synthesize biotin, while in bacteria, fungi, and plants it is synthesized from pimelate thioester through different pathways. In E. coli and many organisms, pimelate thioester is derived from malonyl-ACP. The pathway starts with the methylation to malonyl-ACP methyl ester, followed by the fatty acid chain elongation cycle to form pimeloyl-ACP methyl ester, which is then demethylated to form pimeloyl-ACP. Pimeloyl-ACP is converted to biotin through the final four steps in the biotin bicyclic ring assembly, which are conserved among biotin-producing organisms. In B. subtilis, biotin is derived from pimeloyl-ACP formed by oxidative cleavage of long-chain acyl-ACPs. Some bacteria synthesize biotin from pimeloyl-CoA derived from pimelate. Biotin is covalently attached to biotin-dependent carboxylase by biotin protein ligase, also known as holocarboxylase synthase in mammals, to form an active holocarboxylase. After degradation of the biotinylated carboxylase into biocytin, it is further degraded by biotinidase to release free biotin, which is recycled in holocarboxylase synthesis. Biotin is catabolized by beta-oxidation of the valeric acid side chain or oxidation of sulfur in the heterocyclic ring.

Biotin biosynthesis, pimeloyl-ACP/CoA => biotin (module M00123, partly present)
(1) Pimeloyl-[acyl-carrier protein] => 8-Amino-7-oxononanoate. Reaction R10124. No gene is listed for this step.
(2) New starting compound: Pimeloyl-CoA => 8-Amino-7-oxononanoate. Reaction R03210. No gene is listed for this step.
(3) 8-Amino-7-oxononanoate => 7,8-Diaminononanoate. S-Adenosyl-L-methionine + 8-Amino-7-oxononanoate <=> S-Adenosyl-4-methylthio-2-oxobutanoate + 7,8-Diaminononanoate (R03231, EC 2.6.1.62). Catalysed by adenosylmethionine---8-amino-7-oxononanoate aminotransferase: bioA (CRES_0048).
(4) 7,8-Diaminononanoate => Dethiobiotin. ATP + 7,8-Diaminononanoate + CO2 <=> ADP + Orthophosphate + Dethiobiotin (R03182, EC 6.3.3.3). Catalysed by dethiobiotin synthetase: bioD (CRES_0049).
(5) Dethiobiotin => Biotin. Dethiobiotin + Sulfur donor + 2 S-Adenosyl-L-methionine + 2 e- + 2 H+ <=> Biotin + 2 L-Methionine + 2 5'-Deoxyadenosine (R01078, EC 2.8.1.6). Catalysed by biotin synthase: bioB (CRES_0729).

Further reactions
  3-Ketoglutaryl-[acp] methyl ester => 3-Hydroxyglutaryl-[acp] methyl ester. 3-Ketoglutaryl-[acp] methyl ester + NADPH + H+ <=> 3-Hydroxyglutaryl-[acp] methyl ester + NADP+ (R10116, EC 1.1.1.100). Catalysed by 3-oxoacyl-[acyl-carrier protein] reductase: fabG (CRES_0918).
  3-Ketopimeloyl-[acp] methyl ester => 3-Hydroxypimeloyl-[acp] methyl ester. 3-Ketopimeloyl-[acp] methyl ester + NADPH + H+ <=> 3-Hydroxypimeloyl-[acp] methyl ester + NADP+ (R10120, EC 1.1.1.100). Catalysed by 3-oxoacyl-[acyl-carrier protein] reductase: fabG.
  8-Amino-7-(carboxyamino)nonanoate => Dethiobiotin. 8-Amino-7-(carboxyamino)nonanoate + ATP <=> Dethiobiotin + ADP + Orthophosphate (R12934, EC 6.3.3.3). Catalysed by dethiobiotin synthetase: bioD.
  Biotin => Biotinyl-5'-AMP. ATP + Biotin <=> Diphosphate + Biotinyl-5'-AMP (R01074, EC 6.3.4.15). Catalysed by BirA family transcriptional regulator, biotin operon repressor / biotin---[acetyl-CoA-carboxylase] ligase: birA (CRES_1751).
  Biotinyl-5'-AMP => Holo-[carboxylase]. Biotinyl-5'-AMP + Apo-[carboxylase] <=> AMP + Holo-[carboxylase] (R05145, EC 6.3.4.15). Catalysed by BirA family transcriptional regulator, biotin operon repressor / biotin---[acetyl-CoA-carboxylase] ligase: birA.
